Pentose phosphate pathway in Christiangramia aestuarii

Class: Carbohydrate degradation. Proteins placed by automatic annotation (unreviewed entries).

Sub-pathway: D-glyceraldehyde 3-phosphate and beta-D-fructose 6-phosphate from D-ribose 5-phosphate and D-xylulose 5-phosphate (non-oxidative stage)
Step 2 of 3: transaldolase (EC 2.2.1.2). Genes: fsa (FLP08_01680, A0A7M3SXE6)
  D-sedoheptulose 7-phosphate + D-glyceraldehyde 3-phosphate = D-erythrose 4-phosphate + beta-D-fructose 6-phosphate [RHEA:17053]

Sub-pathway: D-ribulose 5-phosphate from D-glucose 6-phosphate (oxidative stage)
Step 3 of 3: phosphogluconate dehydrogenase (NADP(+)-dependent, decarboxylating) (EC 1.1.1.44). Genes: gnd (FLP08_09280, A0A7K1LPQ9)
  6-phospho-D-gluconate + NADP(+) = D-ribulose 5-phosphate + CO2 + NADPH [RHEA:10116]
